Isopentenyl diphosphate biosynthesis via mevalonate pathway in Tichowtungia aerotolerans

Class: Isoprenoid biosynthesis. Proteins placed by automatic annotation (unreviewed entries).

Other members. Genes: GT409_07795 (A0A6P1M669), mvk (GT409_07790, A0A6P1MCM8)
